Organism: Erythranthe guttata

Inferred computationally, by protein orthology, from the curated rice pathway; names of forms and residue numbers follow that pathway's proteins.

Steps (the source gives no order):

(1) Formation of L-Asn catalyzed by asparagine synthase
Inputs: L-Gln + L-Asp + ATP + H2O
Outputs: PPi + L-Glu + L-Asn + AMP
Location: cytosol
Catalyst: asparagine synthetase, asparagine synthase (glutamine-hydrolyzing) activity (EC 6.3.5.4)
Where:
  L-Gln = L-glutamine zwitterion
  L-Asp = L-aspartate(1-)
  L-Glu = L-glutamate(1-)
  L-Asn = L-asparagine zwitterion
  asparagine synthetase = any of Migut.N00774.1, Migut.L01183.1
Follows, from another pathway: Aspartate aminotransferase

(2) Aspartate--ammonia ligase
Inputs: L-Asp + NH3 + ATP
Outputs: PPi + L-Asn + AMP
Location: cytosol
Catalyst: asparagine synthetase, aspartate-ammonia ligase activity (EC 6.3.1.1)

Participating genes (2): Migut.L01183.1, Migut.N00774.1

These steps make up the pathway: Asparagine biosynthesis III
Plant Reactome R-MGU-1119354; GO: L-asparagine biosynthetic process (GO:0070981)

Part of: Amino acid biosynthesis